A KEGG organism pathway
Organism: Ornithodoros turicata (relapsing fever tick) (Eukaryotes > Animals > other Arthropods > Chelicerates)
The steps and any description are KEGG's general ones. This genome's genes are matched to them by orthology.
Only part of this genome's gene assignments is listed here.

[Reactions]
Pyruvate + Thiamin diphosphate => 2-(alpha-Hydroxyethyl)thiamine diphosphate. Pyruvate + Thiamin diphosphate <=> 2-(alpha-Hydroxyethyl)thiamine diphosphate + CO2 (R00014, EC 1.2.4.1). Catalysed by pyruvate dehydrogenase E1 component subunit beta: Pdhb (135371176).
2-(alpha-Hydroxyethyl)thiamine diphosphate + Enzyme N6-(lipoyl)lysine <=> [Dihydrolipoyllysine-residue acetyltransferase] S-acetyldihydrolipoyllysine + Thiamin diphosphate (R03270, EC 1.2.4.1). Catalysed by pyruvate dehydrogenase E1 component subunit beta: Pdhb.
Enzyme N6-(dihydrolipoyl)lysine <=> Enzyme N6-(lipoyl)lysine. Enzyme N6-(dihydrolipoyl)lysine + NAD+ <=> Enzyme N6-(lipoyl)lysine + NADH + H+ (R07618, EC 1.8.1.4). Catalysed by dihydrolipoyl dehydrogenase: 135388288.
(S)-Malate <=> Pyruvate + CO2. (S)-Malate + NADP+ <=> Pyruvate + CO2 + NADPH + H+ (R00216, EC 1.1.1.40). Catalysed by malate dehydrogenase (oxaloacetate-decarboxylating)(NADP+): Men (135401159).
Oxaloacetate <=> (S)-Malate. (S)-Malate + NAD+ <=> Oxaloacetate + NADH + H+ (R00342, EC 1.1.1.37). Catalysed by malate dehydrogenase: Mdh1 (135397416); malate dehydrogenase: Mdh2 (135371099).
Phosphoenolpyruvate => Pyruvate. ATP + Pyruvate <=> ADP + Phosphoenolpyruvate (R00200, EC 2.7.1.40). Catalysed by pyruvate kinase: 135385568.
Pyruvate => Oxaloacetate. ATP + Pyruvate + HCO3- <=> ADP + Orthophosphate + Oxaloacetate (R00344, EC 6.4.1.1). Catalysed by pyruvate carboxylase: PCB (135396615).
Acetyl-CoA => Malonyl-CoA. ATP + Acetyl-CoA + HCO3- <=> ADP + Orthophosphate + Malonyl-CoA (R00742, EC 6.4.1.2). Catalysed by acetyl-CoA carboxylase / biotin carboxylase 1: ACC (135401577).
Phosphoenolpyruvate => Pyruvate. Nucleoside triphosphate + Pyruvate <=> NDP + Phosphoenolpyruvate (R02320, EC 2.7.1.40). Catalysed by pyruvate kinase: 135385568.
Oxaloacetate <=> Phosphoenolpyruvate. GTP + Oxaloacetate <=> GDP + Phosphoenolpyruvate + CO2 (R00431, EC 4.1.1.32). Catalysed by phosphoenolpyruvate carboxykinase (GTP): 135377797.
Oxaloacetate <=> Phosphoenolpyruvate. ITP + Oxaloacetate <=> IDP + Phosphoenolpyruvate + CO2 (R00726, EC 4.1.1.32). Catalysed by phosphoenolpyruvate carboxykinase (GTP): 135377797.
(S)-Malate <=> Fumarate. (S)-Malate <=> Fumarate + H2O (R01082, EC 4.2.1.2). Catalysed by fumarate hydratase, class II: 135397299.

This pathway is Pyruvate metabolism - Ornithodoros turicata (relapsing fever tick).
KEGG pathway oti00620
Class: Metabolism > Carbohydrate metabolism
